Riboflavin metabolism in Arcobacter thermotolerans D2610
Subsystem of 1032071.3 (emmamglass/PATHGENN), a genome-scale metabolic model of Arcobacter thermotolerans D2610. It holds 9 reactions and 9 genes.
The model file names no subsystems; reactions are grouped by the subsystem or pathway that their identifiers have in BiGG, VMH, KEGG or MetaCyc, so a group may be only a fragment of its pathway.
The model names genes by KEGG entries, such as acre:ACRYA_0221. These are probably homologs, not this organism's own genes.

1. 5-Amino-6-(5-Phosphoribitylamino)Uracil:Nadp+ 1'-Oxidoreductase, EC 1.1.1.193
   5-Amino-6--5-phosphoribitylaminouracil + NADP ⇌ NADPH + H+ + 5-Amino-6--5-phosphoribosylaminouracil  (cytosol)
   Genes: acre:ACRYA_0221

2. GTP 7,8-8,9-dihydrolase (diphosphate-forming), EC 3.5.4.25
   3 H2O + GTP → PPi + Formate + 3 H+ + 2,5-Diamino-6-(5'-phosphoribosylamino)-4-pyrimidineone  (cytosol)
   Genes: ask:EI285_05305 or ask:EI285_04835 or arn:CGK93_10245

3. 2,5-Diamino-6-hydroxy-4-(5-phosphoribosylamino)-pyrimidine 2-aminohydrolase, EC 3.5.4.26
   2,5-Diamino-6-(5'-phosphoribosylamino)-4-pyrimidineone + H2O + H+ → 5-Amino-6--5-phosphoribosylaminouracil + NH3  (cytosol)
   Genes: acre:ACRYA_0221

4. 5-amino-6-(5-phosphoribitylamino)uracil phosphatase, EC 3.1.3.-, 3.1.3.104
   H2O + 5-Amino-6--5-phosphoribitylaminouracil → 4--1-D-Ribitylamino-5-aminouracil + Phosphate  (cytosol)
   Genes: blh:BaLi_c38460

5. 5-amino-6-(D-ribitylamino)uracil butanedionetransferase, EC 2.5.1.78
   3-4-dihydroxy-2-butanone4-phosphate + 4--1-D-Ribitylamino-5-aminouracil → 6-7-Dimethyl-8--1-D-ribityllumazine + 2 H2O + Phosphate + H+  (cytosol)
   Genes: acre:ACRYA_1368

6. 6,7-Dimethyl-8-(1-D-ribityl)lumazine:6,7-dimethyl-8-(1-D-ribityl), EC 2.5.1.9
   H+ + 2 6-7-Dimethyl-8--1-D-ribityllumazine → Riboflavin + 4--1-D-Ribitylamino-5-aminouracil  (cytosol)
   Genes: acre:ACRYA_0105

7. ATP:riboflavin 5'-phosphotransferase, EC 2.7.1.26
   Riboflavin + ATP ⇌ ADP + FMN  (cytosol)
   Genes: sbr:SY1_23010 or acre:ACRYA_0519

8. ATP:FMN adenylyltransferase, EC 2.7.7.2
   ATP + FMN → PPi + FAD  (cytosol)
   Genes: sbr:SY1_23010 or acre:ACRYA_0519

9. 3,4-Dihydroxy-2-butanone 4-phosphate synthase, EC 4.1.99.12
   D-Ribulose5-phosphate → Formate + H+ + 3-4-dihydroxy-2-butanone4-phosphate  (cytosol)
   Genes: ask:EI285_04835

Genes: acre:ACRYA_0221, sbr:SY1_23010, acre:ACRYA_0519, ask:EI285_05305, ask:EI285_04835, arn:CGK93_10245, blh:BaLi_c38460, acre:ACRYA_1368, acre:ACRYA_0105